Treponema pallidum subsp. pallidum PT_SIF1063
=============================================

Carbohydrate-active enzymes of this genome, by CAZy family (locus or protein name [GenBank protein]).
Taxonomy ID: 161
Lineage: cellular organisms; Bacteria; Pseudomonadati; Spirochaetota; Spirochaetia; Treponematales; Treponemataceae; Treponema; Treponema pallidum
Glycoside Hydrolases (GH) in 5 proteins; GlycosylTransferases (GT) in 5 proteins; Carbohydrate-Binding Modules (CBM) in 7 proteins

GH23
  A8P31_00215 [AOF62789.1]
GH23+CBM50+CBM50
  A8P31_03095 [AOF63674.1]
GH57
  A8P31_01770 [AOF63640.1]
  A8P31_00770 [AOF62879.1]
GH63
  A8P31_04610 [AOF63506.1]
GT26
  A8P31_01420 [AOF62986.1]
GT28
  A8P31_02575 [AOF63170.1]
GT51
  A8P31_03520 [AOF63320.1]
GT119
  A8P31_02455 [AOF63152.1]
  A8P31_01910 [AOF63061.1]
CBM50
  A8P31_01320 [AOF62972.1]
  A8P31_00210 [AOF62788.1]
  A8P31_00810 [AOF62887.1]
  A8P31_03525 [AOF63685.1]
CBM50+CBM50
  A8P31_02180 [AOF63107.1]
  A8P31_04285 [AOF63452.1]